Type IV secretion system in Brachyspira intermedia PWSA

Genome GCF_000223215.1 (Spirochaetota); 1 of 18 orthologous groups present.

- TraF, Type IV secretion/DNA transfer system protease TraF (COG4959): BINT_RS09130 (WP_014488284.1, 243 aa)
Not found in this genome: VirB1 (COG6031), VirB2 (COG3838), VirB3 (COG3702), VirB4 (COG3451), VirB5 (COG6032), VirB6 (COG3704), VirB7 (COG6033), VirB8 (COG3736), VirB9 (COG3504), VirB10 (COG2948), VirB11 (COG0630), VirD2 (COG3843), VirD4 (COG3505), VirJ (COG3946), TrbD (COG5268), TrbF (COG3701), TrbL (COG3846)
